Nucleotide salvage pathway in Faecalibacterium prausnitzii ERR1022279
Subsystem of AGORA2 Faecalibacterium prausnitzii ERR1022279, a genome-scale metabolic model of Faecalibacterium prausnitzii ERR1022279, version 2.01. It holds 4 reactions and 3 genes.

reaction | equation | compartment | EC | gene rule | PMID
Adenine Phosphoribosyltransferase | Adenine + 5-Phospho-alpha-D-ribose 1-diphosphate -> AMP + Diphosphate | cytosol | 2.4.2.7, 2.4.2.8 | ERR1022279.contigs.RAST.CDS.1262 | -
Guanine Phosphoribosyltransferase | Guanine + 5-Phospho-alpha-D-ribose 1-diphosphate -> GMP + Diphosphate | cytosol | 2.4.2.22, 2.4.2.7, 2.4.2.8 | ERR1022279.contigs.RAST.CDS.470 | -
Hypoxanthine Phosphoribosyltransferase (Hypoxanthine) | Hypoxanthine + 5-Phospho-alpha-D-ribose 1-diphosphate -> IMP + Diphosphate | cytosol | 2.4.2.8 | ERR1022279.contigs.RAST.CDS.470 | -
uracil phosphoribosyltransferase | 5-Phospho-alpha-D-ribose 1-diphosphate + uracil -> Diphosphate + UMP | cytosol | 2.4.2.9 | unknown gene and ERR1022279.contigs.RAST.CDS.2112 | -

Genes: ERR1022279.contigs.RAST.CDS.1262, ERR1022279.contigs.RAST.CDS.470, ERR1022279.contigs.RAST.CDS.2112